# Non-homologous end-joining - Cardiocondyla obscurior
KEGG pathway cobs03450
Organism: Cardiocondyla obscurior (Eukaryotes > Animals > Insects > Hymenoptera)
Projected from a reference pathway through KEGG orthologs, so not all of it need apply to this organism.
Only part of this genome's gene assignments is listed here.
Class: Genetic Information Processing > Replication and repair

[Genes]
Fen1 (139102218): flap endonuclease-1 [K04799; EC 3.1.-.-]
139107815: DNA-dependent protein kinase catalytic subunit [K06642; EC 2.7.11.1]
Mre11 (139107947): double-strand break repair protein MRE11 [K10865]
139107893: ATP-dependent DNA helicase 2 subunit 1 [K10884]
139112621: ATP-dependent DNA helicase 2 subunit 2 [K10885]
139103118: DNA-repair protein XRCC4 [K10886]
Snm1 (139111919): DNA cross-link repair 1C protein [K10887; EC 3.1.-.-]
